MapMan bin: External stimuli response > toxic compounds > arsenic > vacuolar sequestration
Species: Salvia bowleyana
Database: MapMan bin assignment (PLAZA 5.0)
Identifier: 26.7.2.4
Parent bin: External stimuli response > toxic compounds > arsenic
Child terms with annotated genes: External stimuli response > toxic compounds > arsenic > vacuolar sequestration > glutathione S-conjugate transporter (2)

External stimuli response > toxic compounds > arsenic > vacuolar sequestration > glutathione S-conjugate transporter (2):
- SalBow8G4398
- SalBow8G1296
